A KEGG organism pathway
Organism: Triplophysa rosa (Eukaryotes > Animals > Fishes > Cypriniformes)
Projected from a reference pathway through KEGG orthologs, so not all of it need apply to this organism.

[Genes]
mcm5 (130562239): DNA replication licensing factor MCM5 [K02209; EC 5.6.2.3]
mcm7 (130563604): DNA replication licensing factor MCM7 isoform X1 [K02210; EC 5.6.2.3]
mcm4 (130547348): DNA replication licensing factor MCM4 [K02212; EC 5.6.2.3]
pola1 (130547205): DNA polymerase alpha subunit A [K02320; EC 2.7.7.7]
pola2 (130568003): DNA polymerase alpha subunit B [K02321]
pole (130550504): DNA polymerase epsilon subunit 1 [K02324; EC 2.7.7.7]
pole2 (130560761): DNA polymerase epsilon subunit 2 [K02325; EC 2.7.7.7]
pole3 (130568107): DNA polymerase epsilon subunit 3 [K02326; EC 2.7.7.7]
pold1 (130561672): DNA polymerase delta subunit 1 [K02327; EC 2.7.7.7]
pold2 (130568279): DNA polymerase delta subunit 2 [K02328]
mcm2 (130548777): DNA replication licensing factor MCM2 [K02540; EC 5.6.2.3]
mcm3l (130565694): DNA replication licensing factor MCM3 [K02541; EC 5.6.2.3]
mcm3 (130565847): DNA replication licensing factor MCM3 [K02541; EC 5.6.2.3]
mcm6l (130554751): DNA replication licensing factor MCM6 [K02542; EC 5.6.2.3]
mcm6 (130556866): DNA replication licensing factor MCM6 [K02542; EC 5.6.2.3]
prim1 (130571873): DNA primase small subunit [K02684; EC 2.7.7.102]
prim2 (130559676): DNA primase large subunit [K02685]
ssbp1 (130547891): single-stranded DNA-binding protein, mitochondrial isoform X1 [K03111]
rnaseh1 (130565764): ribonuclease HI [K03469; EC 3.1.26.4]
pold3 (130570186): DNA polymerase delta subunit 3 [K03504]
pold4 (130553578): DNA polymerase delta subunit 4 [K03505]
pole4 (130570877): DNA polymerase epsilon subunit 4 [K03506; EC 2.7.7.7]
fen1 (130547132): flap endonuclease-1 [K04799; EC 3.1.-.-]
zgc:110269 (130554671): flap endonuclease-1 [K04799; EC 3.1.-.-]
pcna (130546128): proliferating cell nuclear antigen [K04802]
rpa1 (130564721): replication factor A1 [K07466]
rpa2 (130558666): replication factor A2 [K10739]
rpa3 (130567031): replication factor A3 [K10740]
dna2 (130558814): DNA replication ATP-dependent helicase/nuclease Dna2 [K10742; EC 5.6.2.3, 3.1.-.-]
rnaseh2a (130553377): ribonuclease H2 subunit A [K10743; EC 3.1.26.4]
rnaseh2b (130555982): ribonuclease H2 subunit B [K10744]
rnaseh2c (130563690): ribonuclease H2 subunit C [K10745]
lig1 (130555021): DNA ligase 1 [K10747; EC 6.5.1.1, 6.5.1.6, 6.5.1.7]
rfc1 (130553440): replication factor C subunit 1 [K10754]
rfc2 (130570557): replication factor C subunit 2/4 [K10755]
rfc4 (130571464): replication factor C subunit 2/4 [K10755]
rfc3 (130546255): replication factor C subunit 3/5 [K10756]
rfc5 (130564485): replication factor C subunit 3/5 [K10756]

This pathway is DNA replication - Triplophysa rosa.
KEGG pathway tros03030
Class: Genetic Information Processing > Replication and repair
